# Steroid degradation - Xanthomonas theicola
KEGG pathway xth00984
Organism: Xanthomonas theicola (Prokaryotes > Bacteria > other Gammaproteobacteria > Xanthomonas)
Derived from the reference map by orthology, which does not show that the pathway is active here.
Only part of this genome's gene assignments is listed here.
Class: Metabolism > Xenobiotics biodegradation and metabolism

Reactions
- 3-[(3aS,4S,5R,7aS)-5-Hydroxy-7a-methyl-1-oxooctahydro-1H-inden-4-yl]-3-oxopropanoyl-CoA => Acetyl-CoA + (3aS,4S,5R,7aS)-5-Hydroxy-7a-methyl-1-oxooctahydro-1H-indene-4-carboxyl-CoA. 3-[(3aS,4S,5R,7aS)-5-Hydroxy-7a-methyl-1-oxooctahydro-1H-inden-4-yl]-3-oxopropanoyl-CoA + CoA <=> (3aS,4S,5R,7aS)-5-Hydroxy-7a-methyl-1-oxooctahydro-1H-indene-4-carboxyl-CoA + Acetyl-CoA (R13479, EC 2.3.1.16). Catalysed by acetyl-CoA acyltransferase: G4Q83_08220.
- 9-Carboxy-6-methyl-3,7-dioxononanoyl-CoA => Acetyl-CoA + 7-Carboxy-4-methyl-5-oxoheptanoyl-CoA. 9-Carboxy-6-methyl-3,7-dioxononanoyl-CoA + CoA <=> 7-Carboxy-4-methyl-5-oxoheptanoyl-CoA + Acetyl-CoA (R13483, EC 2.3.1.16). Catalysed by acetyl-CoA acyltransferase: G4Q83_08220.
- 3,24-Dioxocholest-4-en-26-oyl-CoA => Propanoyl-CoA + 3-Oxochol-4-en-24-oyl-CoA. 3,24-Dioxocholest-4-en-26-oyl-CoA + CoA <=> 3-Oxochol-4-en-24-oyl-CoA + Propanoyl-CoA (R13467, EC 2.3.1.16). Catalysed by acetyl-CoA acyltransferase: G4Q83_08220.
- 3,22-Dioxochol-4-en-24-oyl-CoA => Acetyl-CoA + 3-Oxopregnene-20-carboxyl-CoA. 3,22-Dioxochol-4-en-24-oyl-CoA + CoA <=> 3-Oxopregnene-20-carboxyl-CoA + Acetyl-CoA (R13471, EC 2.3.1.16). Catalysed by acetyl-CoA acyltransferase: G4Q83_08220.
